CMP-3-deoxy-D-manno-octulosonate biosynthesis in Neisseria weaveri

Class: Nucleotide-sugar biosynthesis. Proteins placed by automatic annotation (unreviewed entries).

Sub-pathway: CMP-3-deoxy-D-manno-octulosonate from 3-deoxy-D-manno-octulosonate and CTP
Step 1 of 1: 3-deoxy-manno-octulosonate cytidylyltransferase (EC 2.7.7.38). Genes: kdsB (NCTC12742_00641, A0A3S5C9W6)
  3-deoxy-alpha-D-manno-oct-2-ulosonate + CTP = CMP-3-deoxy-beta-D-manno-octulosonate + diphosphate [RHEA:23448]
